Tetrahydrofolate biosynthesis in Galerina marginata CBS 339.88

Class: Cofactor biosynthesis. Proteins placed by automatic annotation (unreviewed entries).

Sub-pathway: 4-aminobenzoate from chorismate
Step 1 of 2: aminodeoxychorismate synthase (EC 2.6.1.85). Genes: GALMADRAFT_234355 (A0A067TT52)
  chorismate + L-glutamine = 4-amino-4-deoxychorismate + L-glutamate [RHEA:11672]

Not placed at a step:
Other members. Genes: GALMADRAFT_139215 (A0A067TDY9), GALMADRAFT_218042 (A0A067U0W6)
